Tryptophan metabolism in Bacteroides uniformis ERR1022322
Subsystem of AGORA2 Bacteroides uniformis ERR1022322, a genome-scale metabolic model of Bacteroides uniformis ERR1022322, version 2.01. It holds 9 reactions and 7 genes.

reaction | equation | compartment | EC | gene rule | PMID
anthranilate synthase | chorismate + L-glutamine -> anthranilate + L-glutamate + H+ + Pyruvate | cytosol | 4.1.3.27 | ERR1022322.contigs.RAST.CDS.836 and ERR1022322.contigs.RAST.CDS.837 | -
anthranilate phosphoribosyltransferase | anthranilate + 5-Phospho-alpha-D-ribose 1-diphosphate -> Diphosphate + N-(5-Phospho-D-ribosyl)anthranilate | cytosol | 2.4.2.18 | ERR1022322.contigs.RAST.CDS.835 | -
phosphoribosylanthranilate isomerase | N-(5-Phospho-D-ribosyl)anthranilate <-> 1-(2-Carboxyphenylamino)-1-deoxy-D-ribulose 5-phosphate | cytosol | 5.3.1.24 | ERR1022322.contigs.RAST.CDS.833 | -
indole-3-glycerol-phosphate synthase | 1-(2-Carboxyphenylamino)-1-deoxy-D-ribulose 5-phosphate + H+ -> C-(3-Indolyl)-glycerol 3-phosphate + CO2 + H2O | cytosol | 4.1.1.48 | ERR1022322.contigs.RAST.CDS.834 | -
tryptophan synthase (indoleglycerol phosphate) | C-(3-Indolyl)-glycerol 3-phosphate + L-serine -> Glyceraldehyde 3-phosphate + H2O + L-tryptophan | cytosol | 4.2.1.20 | ERR1022322.contigs.RAST.CDS.832 and ERR1022322.contigs.RAST.CDS.838 | -
(1S,2R)-1-C-(indol-3-yl)glycerol 3-phosphate | C-(3-Indolyl)-glycerol 3-phosphate <-> Glyceraldehyde 3-phosphate + Indole | cytosol | 4.2.1.20 | ERR1022322.contigs.RAST.CDS.832 and ERR1022322.contigs.RAST.CDS.838 | -
Tryptophanase (L-tryptophan) | H2O + L-tryptophan <-> Indole + Ammonium + Pyruvate | cytosol | 4.1.99.1 | - | -
tryptophan synthase (indole) | Indole + L-serine -> H2O + L-tryptophan | cytosol | 4.2.1.122, 4.2.1.20 | ERR1022322.contigs.RAST.CDS.838 and ERR1022322.contigs.RAST.CDS.832 | -
anthranilate synthase 2 | chorismate + Ammonium -> anthranilate + H2O + H+ + Pyruvate | cytosol | 4.1.3.27 | ERR1022322.contigs.RAST.CDS.837 and ERR1022322.contigs.RAST.CDS.836 | -